A KEGG organism pathway
Organism: Lactococcus allomyrinae (Prokaryotes > Bacteria > Bacilli > Lactococcus)
The steps and any description are KEGG's general ones. This genome's genes are matched to them by orthology.

## Reaction sequence 1
(1) Pyruvate => (S)-2-Acetolactate. (S)-2-Acetolactate + CO2 <=> 2 Pyruvate (R00226, EC 2.2.1.6). Catalysed by acetolactate synthase I/II/III large subunit: D7I46_03815, alsS (D7I46_03870); acetolactate synthase I/III small subunit: ilvN (D7I46_03810).
(2) (S)-2-Acetolactate <=> 3-Hydroxy-3-methyl-2-oxobutanoic acid (R05071, EC 1.1.1.86). Catalysed by ketol-acid reductoisomerase: ilvC (D7I46_03805).
(3) 3-Hydroxy-3-methyl-2-oxobutanoic acid <=> (R)-2,3-Dihydroxy-3-methylbutanoate. (R)-2,3-Dihydroxy-3-methylbutanoate + NADP+ <=> 3-Hydroxy-3-methyl-2-oxobutanoic acid + NADPH + H+ (R04440, EC 1.1.1.86). Catalysed by ketol-acid reductoisomerase: ilvC.
* Alternative to steps 2-3: (S)-2-Acetolactate => (R)-2,3-Dihydroxy-3-methylbutanoate. (R)-2,3-Dihydroxy-3-methylbutanoate + NADP+ <=> (S)-2-Acetolactate + NADPH + H+ (R04439, EC 1.1.1.86). Catalysed by ketol-acid reductoisomerase: ilvC.
(4) (R)-2,3-Dihydroxy-3-methylbutanoate => 3-Methyl-2-oxobutanoic acid. (R)-2,3-Dihydroxy-3-methylbutanoate <=> 3-Methyl-2-oxobutanoic acid + H2O (R04441, EC 4.2.1.9). Catalysed by dihydroxy-acid dehydratase: ilvD (D7I46_03820).
(5) 3-Methyl-2-oxobutanoic acid => L-Valine. L-Valine + 2-Oxoglutarate <=> 3-Methyl-2-oxobutanoic acid + L-Glutamate (R01214, EC 2.6.1.42). Catalysed by branched-chain amino acid aminotransferase: D7I46_04335.
(6) New starting compound: 2-Oxobutanoate => (S)-2-Aceto-2-hydroxybutanoate. Pyruvate + 2-Oxobutanoate <=> (S)-2-Aceto-2-hydroxybutanoate + CO2 (R08648, EC 2.2.1.6). Catalysed by acetolactate synthase I/II/III large subunit: D7I46_03815, alsS; acetolactate synthase I/III small subunit: ilvN.
(7) (S)-2-Aceto-2-hydroxybutanoate <=> (R)-3-Hydroxy-3-methyl-2-oxopentanoate (R05069, EC 1.1.1.86). Catalysed by ketol-acid reductoisomerase: ilvC.
(8) (R)-3-Hydroxy-3-methyl-2-oxopentanoate <=> (R)-2,3-Dihydroxy-3-methylpentanoate. (R)-2,3-Dihydroxy-3-methylpentanoate + NADP+ <=> (R)-3-Hydroxy-3-methyl-2-oxopentanoate + NADPH + H+ (R05068, EC 1.1.1.86). Catalysed by ketol-acid reductoisomerase: ilvC.
(9) (R)-2,3-Dihydroxy-3-methylpentanoate => (S)-3-Methyl-2-oxopentanoic acid. (R)-2,3-Dihydroxy-3-methylpentanoate <=> (S)-3-Methyl-2-oxopentanoic acid + H2O (R05070, EC 4.2.1.9). Catalysed by dihydroxy-acid dehydratase: ilvD.
(10) (S)-3-Methyl-2-oxopentanoic acid => L-Isoleucine. L-Isoleucine + 2-Oxoglutarate <=> (S)-3-Methyl-2-oxopentanoic acid + L-Glutamate (R02199, EC 2.6.1.42). Catalysed by branched-chain amino acid aminotransferase: D7I46_04335.

## Reaction sequence 2
(1) 3-Methyl-2-oxobutanoic acid + Acetyl-CoA => alpha-Isopropylmalate. alpha-Isopropylmalate + CoA <=> Acetyl-CoA + 3-Methyl-2-oxobutanoic acid + H2O (R01213, EC 2.3.3.13). Catalysed by 2-isopropylmalate synthase: D7I46_03845.
(2) alpha-Isopropylmalate <=> (2R,3S)-3-Isopropylmalate. alpha-Isopropylmalate <=> 2-Isopropylmaleate + H2O (R03968, EC 4.2.1.33). Catalysed by 3-isopropylmalate/(R)-2-methylmalate dehydratase large subunit: leuC (D7I46_03835); 3-isopropylmalate/(R)-2-methylmalate dehydratase small subunit: leuD (D7I46_03830). Then: (2R,3S)-3-Isopropylmalate <=> 2-Isopropylmaleate + H2O (R04001, EC 4.2.1.33). Catalysed by 3-isopropylmalate/(R)-2-methylmalate dehydratase large subunit: leuC; 3-isopropylmalate/(R)-2-methylmalate dehydratase small subunit: leuD.
(3) (2R,3S)-3-Isopropylmalate => 4-Methyl-2-oxopentanoate. (2R,3S)-3-Isopropylmalate + NAD+ <=> (2S)-2-Isopropyl-3-oxosuccinate + NADH + H+ (R04426, EC 1.1.1.85). Catalysed by 3-isopropylmalate dehydrogenase: leuB (D7I46_03840). Then: 4-Methyl-2-oxopentanoate + CO2 <=> (2S)-2-Isopropyl-3-oxosuccinate (R01652). Non-enzymatic.

## Reaction sequence 3 (genes listed for only part of it)
(1) Pyruvate => (R)-2-Methylmalate. Reaction R07399. No gene is listed for this step.
(2) (R)-2-Methylmalate => 2-Methylmaleate. (R)-2-Methylmalate <=> 2-Methylmaleate + H2O (R03896, EC 4.2.1.35). Catalysed by 3-isopropylmalate/(R)-2-methylmalate dehydratase large subunit: leuC; 3-isopropylmalate/(R)-2-methylmalate dehydratase small subunit: leuD.
(3) 2-Methylmaleate => D-erythro-3-Methylmalate. 2-Methylmaleate + H2O <=> D-erythro-3-Methylmalate (R03898, EC 4.2.1.35). Catalysed by 3-isopropylmalate/(R)-2-methylmalate dehydratase large subunit: leuC; 3-isopropylmalate/(R)-2-methylmalate dehydratase small subunit: leuD.
(4) D-erythro-3-Methylmalate => 2-Oxobutanoate. 2-Oxobutanoate + CO2 + NADH + H+ <=> D-erythro-3-Methylmalate + NAD+ (R00994, EC 1.1.1.85). Catalysed by 3-isopropylmalate dehydrogenase: leuB.

## Further reactions
* L-Threonine => 2-Oxobutanoate. L-Threonine <=> 2-Oxobutanoate + Ammonia (R00996, EC 4.3.1.19). Catalysed by threonine dehydratase: ilvA (D7I46_03800).
* 3-Methyl-2-oxobutanoic acid <=> L-Valine. L-Valine + Pyruvate <=> 3-Methyl-2-oxobutanoic acid + L-Alanine (R01215, EC 2.6.1.66). Catalysed by alanine-synthesizing transaminase: D7I46_10835.
* L-Leucine <=> 4-Methyl-2-oxopentanoate. L-Leucine + 2-Oxoglutarate <=> 4-Methyl-2-oxopentanoate + L-Glutamate (R01090, EC 2.6.1.42). Catalysed by branched-chain amino acid aminotransferase: D7I46_04335.

This pathway is Valine, leucine and isoleucine biosynthesis - Lactococcus allomyrinae.
KEGG pathway lact00290
Class: Metabolism > Amino acid metabolism

## Modules complete in this genome
* Valine/isoleucine biosynthesis, pyruvate => valine / 2-oxobutanoate => isoleucine (M00019)
* Isoleucine biosynthesis, threonine => 2-oxobutanoate => isoleucine (M00570)
* Leucine biosynthesis, 2-oxoisovalerate => 2-oxoisocaproate (M00432)
